Dimethylallyl diphosphate biosynthesis in Oryctolagus cuniculus

Class: Isoprenoid biosynthesis. Proteins placed by automatic annotation (unreviewed entries).

Sub-pathway: dimethylallyl diphosphate from isopentenyl diphosphate
Step 1 of 1: isopentenyl-diphosphate Delta-isomerase (EC 5.3.3.2). Genes: ENSOCUG00000007493.2 (G1ST63), ENSOCUG00000024434.2 (G1TLG5), ENSOCUG00000030959.1 (A0A5F9DHI3)
  isopentenyl diphosphate = dimethylallyl diphosphate [RHEA:23284]
